Organism: Zea mays Ky21
Source: MaizeGDB_E2P2_Ky21 E2P2 pathway table (computationally predicted pathway/genome database)

Reactions in order:
1. S-methyl-5'-thioadenosine + H2O => 5-(methylsulfanyl)-D-ribose + adenine (EC 3.2.2.9, 3.2.2.16)
   enzyme: adenosylhomocysteine nucleosidase, encoded by Zm00031ab038160, Zm00031ab123260, Zm00031ab181590, Zm00031ab393900
2. ATP + 5-(methylsulfanyl)-D-ribose => H+ + ADP + S-methyl-5-thio-α-D-ribose 1-phosphate (EC 2.7.1.100)
   enzyme: S-methyl-5-thioribose kinase, encoded by Zm00031ab451160

Genes (5): Zm00031ab038160, Zm00031ab123260, Zm00031ab181590, Zm00031ab393900, Zm00031ab451160

Pathway name: S-methyl-5'-thioadenosine degradation I

Identifier: PWY-6754
Pathway class: S-methyl-5'-thioadenosine Degradation
Part of: L-methionine salvage cycle II (plants)
Linked pathways: S-methyl-5'-thioadenosine -> spermine biosynthesis -> spermidine biosynthesis I
Evidence in the reference record: experimental
References: PMID 15557090

Summary (from the reference record of this pathway):
General Background S-methyl-5'-thioadenosine (MTA) is a side product in the biosynthesis of several important compounds. An important case is polyamine synthesis, where L-methionine is consumed through the utilization of S-adenosyl-L-methionine (SAM) in a reaction that releases MTA (see the pathway superpathway of polyamine biosynthesis II). MTA is a strong inhibitor of polyamine biosynthesis and transmethylation reactions, and its concentration needs to be tightly regulated. Another example is found in the pathogen Pseudomonas aeruginosa, where MTA is a by product in the synthesis of the autoinducer compounds PAI-1 and PAI-2 (see autoinducer AI-1 biosynthesis). To ensure that the pathways that produce MTA as a byproduct are not blocked, the organism must remove this compound. The most common way of achieving it is through the methionine salvage pathway, in which MTA is recycled through a series of reactions back to AMP and L-methionine. While the methionine salvage pathway is widely conserved, its initial steps, converting MTA to S-methyl-5-thio-α-D-ribose 1-phosphate, differ among microorganisms and plants (such as the bacteria Klebsiella pneumoniae [PMID 8694776] and Bacillus subtilis [PMID 12022921]), protozoans (such as Giardia intestinalis and Plasmodium falciparum [PMID 2854458]) and mammalian cells. The different routes employed by these organisms are described in the different pathways under S-methyl-5'-thioadenosine Degradation. About This Pathway This pathway is found mostly in bacteria and plants. In it MTA is degraded to S-methyl-5-thio-α-D-ribose 1-phosphate (MTRP) in two steps; MTA is initially cleaved to adenine and S-methyl-5-thio-D-ribose (MTR) by 5'-methylthioadenosine nucleosidase, followed by phosphorylation of MTR to MTRP by 5'-methylthioribose kinase.
